AGORA2 Bacteroides fragilis ERR2221268: Transport, periplasmatic (part 1 of 2)
Organism: Bacteroides fragilis ERR2221268
249 reactions.

- meso-2,6-Diaminoheptanedioate [extracellular space] ⇌ meso-2,6-Diaminoheptanedioate [periplasm]. meso-2,6-Diaminoheptanedioate diffusion extracellular to periplasm, no gene assigned.
- meso-2,6-Diaminoheptanedioate [periplasm] + H+ [periplasm] ⇌ meso-2,6-Diaminoheptanedioate [cytosol] + H+ [cytosol]. meso-2,6-Diaminoheptanedioate transport via proton symport, reversible, periplasmatic, no gene assigned.
- 2-Oxobutanoate [extracellular space] ⇌ 2-Oxobutanoate [periplasm]. 2-Oxobutanoate diffusion extracellular to periplasm, no gene assigned.
- 2-Oxobutanoate [periplasm] + H+ [periplasm] ⇌ 2-Oxobutanoate [cytosol] + H+ [cytosol]. 2-Oxobutanoate transport via proton symport, reversible, periplasmatic, no gene assigned.
- 4-Aminobutanoate [extracellular space] ⇌ 4-Aminobutanoate [periplasm]. 4-Aminobutanoate diffusion extracellular to periplasm, no gene assigned.
- 4-Aminobutanoate [periplasm] + H+ [periplasm] ⇌ 4-Aminobutanoate [cytosol] + H+ [cytosol]. Transport of 4-Aminobutyrate  via Proton Symport, Reversible, periplasmatic, no gene assigned.
- 7-Dehydrochenodeoxycholate [extracellular space] ⇌ 7-Dehydrochenodeoxycholate [periplasm]. 7-Dehydrochenodeoxycholate diffusion extracellular to periplasm, no gene assigned.
- 3alpha,12alpha-Dihydroxy-7-oxo-5beta-cholanate [extracellular space] ⇌ 3alpha,12alpha-Dihydroxy-7-oxo-5beta-cholanate [periplasm]. 3alpha,12alpha-Dihydroxy-7-oxo-5beta-cholanate diffusion extracellular to periplasm, no gene assigned.
- 3alpha,12alpha-Dihydroxy-7-oxo-5beta-cholanate [periplasm] + H+ [periplasm] ⇌ 3alpha,12alpha-Dihydroxy-7-oxo-5beta-cholanate [cytosol] + H+ [cytosol]. Bile acid transport, 7-Dehydrocholate, periplasmatic, no gene assigned.
- N-acetylneuraminate [extracellular space] ⇌ N-acetylneuraminate [periplasm]. N-acetylneuraminate diffusion extracellular to periplasm, no gene assigned.
- N-acetylneuraminate [periplasm] + ATP [cytosol] + H2O [cytosol] → N-acetylneuraminate [cytosol] + ADP [cytosol] + H+ [cytosol] + phosphate [cytosol]. N-acetylneuraminic acid uptake via ABC transporter, periplasmatic, no gene assigned.
- Acetate [extracellular space] ⇌ Acetate [periplasm]. acetate diffusion extracellular to periplasm, no gene assigned.
- Acetate [periplasm] ⇌ Acetate [cytosol]. acetate transporter, periplasmatic, no gene assigned.
- Adenine [extracellular space] ⇌ Adenine [periplasm]. Adenine diffusion extracellular to periplasm, no gene assigned.
- Adenosine [extracellular space] ⇌ Adenosine [periplasm]. Adenosine diffusion extracellular to periplasm, no gene assigned.
- Adenosine [periplasm] + H+ [periplasm] ⇌ Adenosine [cytosol] + H+ [cytosol]. Adenosine Transport Cnt3, periplasmatic, no gene assigned.
- Adenosylcobalamin [extracellular space] ⇌ Adenosylcobalamin [periplasm]. Adenosylcobalamin diffusion extracellular to periplasm, no gene assigned.
- Adenosylcobalamin [periplasm] + ATP [cytosol] + H2O [cytosol] → Adenosylcobalamin [cytosol] + ADP [cytosol] + H+ [cytosol] + phosphate [cytosol]. Adenosylcobalamin transport via ABC system, periplasmatic, no gene assigned.
- L-alanine [extracellular space] ⇌ L-alanine [periplasm]. L-alanine diffusion extracellular to periplasm, no gene assigned.
- L-alanine [periplasm] + H+ [periplasm] ⇌ L-alanine [cytosol] + H+ [cytosol]. L-Alanine Reversible Transport via Proton Symport, periplasmatic, no gene assigned.
- Amylopectin, 900 repeat units [extracellular space] ⇌ Amylopectin, 900 repeat units [periplasm]. Amylopectin, 900 repeat units diffusion extracellular to periplasm, no gene assigned.
- amylose (n=300 repeat units, alpha-1,4-glc) [extracellular space] ⇌ amylose (n=300 repeat units, alpha-1,4-glc) [periplasm]. amylose (n=300 repeat units, alpha-1,4-glc) diffusion extracellular to periplasm, no gene assigned.
- Arabinoxylan [extracellular space] ⇌ Arabinoxylan [periplasm]. Arabinoxylan, 30 xyl_D, 18 arab_L, 3 gal, 3 glc_D diffusion extracellular to periplasm, no gene assigned.
- Arabinotriose [extracellular space] ⇌ Arabinotriose [periplasm]. Arabinotriose diffusion extracellular to periplasm, no gene assigned.
- L-arabinose [extracellular space] ⇌ L-arabinose [periplasm]. L-arabinose diffusion extracellular to periplasm, no gene assigned.
- L-arabinose [periplasm] + ATP [cytosol] + H2O [cytosol] → ADP [cytosol] + L-arabinose [cytosol] + H+ [cytosol] + phosphate [cytosol]. L-arabinose transport via ABC system, periplasmatic (EC 3.6.3.17), no gene assigned.
- L-arabinose [periplasm] + H+ [periplasm] ⇌ L-arabinose [cytosol] + H+ [cytosol]. L-arabinose transport via proton symport, periplasmatic, no gene assigned.
- L-arginine [extracellular space] ⇌ L-arginine [periplasm]. L-arginine diffusion extracellular to periplasm, no gene assigned.
- L-arginine [periplasm] + H+ [periplasm] → L-arginine [cytosol] + H+ [cytosol]. L arginine transport in via proton symport, periplasmatic, no gene assigned.
- Arsenobetaine [extracellular space] ⇌ Arsenobetaine [periplasm]. Arsenobetaine diffusion extracellular to periplasm, no gene assigned.
- Arsenobetaine [periplasm] + ATP [cytosol] + H2O [cytosol] → ADP [cytosol] + Arsenobetaine [cytosol] + H+ [cytosol] + phosphate [cytosol]. arsenobetaine transport in via ABC system, periplasmatic, no gene assigned.
- Benzamide [periplasm] + H+ [periplasm] ⇌ Benzamide [cytosol] + H+ [cytosol]. Benzamide transport via proton symport, periplasm, no gene assigned.
- benzoate [cytosol] → benzoate [periplasm]. beta-glucuronidase reaction product export Benzoate, periplasmatic, no gene assigned.
- benzoate [extracellular space] ⇌ benzoate [periplasm]. benzoate diffusion extracellular to periplasm, no gene assigned.
- chenodeoxycholate [extracellular space] ⇌ chenodeoxycholate [periplasm]. chenodeoxycholate diffusion extracellular to periplasm, no gene assigned.
- chenodeoxycholate [periplasm] + H+ [periplasm] ⇌ chenodeoxycholate [cytosol] + H+ [cytosol]. Bile acid transport, chenodeoxycholate, periplasmatic, no gene assigned.
- calcium(2+) [extracellular space] ⇌ calcium(2+) [periplasm]. calcium(2+) diffusion extracellular to periplasm (EC 3.6.3.8), no gene assigned.
- calcium(2+) [periplasm] + H+ [cytosol] → calcium(2+) [cytosol] + H+ [periplasm]. Calcium transport via proton antiport, irreversible, periplasmatic, no gene assigned.
- Cob(I)alamin [extracellular space] ⇌ Cob(I)alamin [periplasm]. Cob(I)alamin diffusion extracellular to periplasm, no gene assigned.
- ATP [cytosol] + Cob(I)alamin [periplasm] + H2O [cytosol] → ADP [cytosol] + Cob(I)alamin [cytosol] + H+ [cytosol] + phosphate [cytosol]. Cob(1)alamin transport via ABC system, periplasmatic (EC 3.6.3.33), no gene assigned.
- Cob(II)alamin [extracellular space] ⇌ Cob(II)alamin [periplasm]. Cob(II)alamin diffusion extracellular to periplasm, no gene assigned.
- ATP [cytosol] + Cob(II)alamin [periplasm] + H2O [cytosol] → ADP [cytosol] + Cob(II)alamin [cytosol] + H+ [cytosol] + phosphate [cytosol]. Cob(II)alamin transport via ABC system, periplasmatic, no gene assigned.
- ATP [cytosol] + Cadmium [cytosol] + H2O [cytosol] → ADP [cytosol] + Cadmium [periplasm] + H+ [cytosol] + phosphate [cytosol]. cadmium transport out via ABC system, periplasmatic, no gene assigned.
- Cadmium [cytosol] + H+ [periplasm] + potassium [periplasm] ⇌ Cadmium [periplasm] + H+ [cytosol] + potassium [cytosol]. cadmium transport out via antiport, reversible, periplasmatic, no gene assigned.
- Cadmium [extracellular space] ⇌ Cadmium [periplasm]. Cadmium diffusion extracellular to periplasm, no gene assigned.
- potassium [periplasm] ⇌ potassium [cytosol]. potassium transport via uniport reversible (facilitated diffusion), periplasmatic, no gene assigned.
- H+ [periplasm] + potassium [cytosol] → H+ [cytosol] + potassium [periplasm]. potassium proton antiporter irreversible, periplasmatic, no gene assigned.
- potassium [extracellular space] ⇌ potassium [periplasm]. potassium diffusion extracellular to periplasm, no gene assigned.
- H+ [periplasm] + potassium [periplasm] + Zinc [cytosol] ⇌ H+ [cytosol] + potassium [cytosol] + Zinc [periplasm]. ZN2t4, periplasmatic, no gene assigned.
- Zinc [extracellular space] ⇌ Zinc [periplasm]. Zinc diffusion extracellular to periplasm, no gene assigned.
- ATP [cytosol] + H2O [cytosol] + Zinc [periplasm] → ADP [cytosol] + H+ [cytosol] + phosphate [cytosol] + Zinc [cytosol]. zinc transport via ABC system, periplasmatic (EC 3.6.3.5), no gene assigned.
- Cholate [extracellular space] ⇌ Cholate [periplasm]. Cholate diffusion extracellular to periplasm, no gene assigned.
- Cholate [periplasm] + H+ [periplasm] ⇌ Cholate [cytosol] + H+ [cytosol]. Bile acid transport, cholate, periplasmatic, no gene assigned.
- Citrate [extracellular space] ⇌ Citrate [periplasm]. Citrate diffusion extracellular to periplasm, no gene assigned.
- ATP [cytosol] + 2 Citrate [periplasm] + Fe3+ [periplasm] + H2O [cytosol] → ADP [cytosol] + 2 Citrate [cytosol] + Fe3+ [cytosol] + H+ [cytosol] + phosphate [cytosol]. iron (III) dicitrate transport via ABC system, periplasmatic, no gene assigned.
- Chloride [extracellular space] ⇌ Chloride [periplasm]. Chloride diffusion extracellular to periplasm, no gene assigned.
- Chloride [periplasm] ⇌ Chloride [cytosol]. Major Facilitator(MFS) TCDB:2.A.1.14.6, periplasmatic, no gene assigned.
- CO2 [extracellular space] ⇌ CO2 [periplasm]. carbon dioxide diffusion extracellular to periplasm, no gene assigned.
- CO2 [periplasm] ⇌ CO2 [cytosol]. CO2 Transporter via Diffusion, periplasmatic, no gene assigned.
- Co2+ [extracellular space] ⇌ Co2+ [periplasm]. Co2+ diffusion extracellular to periplasm, no gene assigned.
- Co2+ [cytosol] ⇌ Co2+ [periplasm]. cobalt transport in/out via permease (no H+), periplasmatic, no gene assigned.
- chromate [cytosol] + H+ [periplasm] ⇌ chromate [periplasm] + H+ [cytosol]. chromate transport out via proton antiport, periplasmatic, no gene assigned.
- chromate [extracellular space] ⇌ chromate [periplasm]. chromate diffusion extracellular to periplasm, no gene assigned.
- crotonobetaine [extracellular space] ⇌ crotonobetaine [periplasm]. crotonobetaine diffusion extracellular to periplasm, no gene assigned.
- ATP [cytosol] + crotonobetaine [periplasm] + H2O [cytosol] → ADP [cytosol] + crotonobetaine [cytosol] + H+ [cytosol] + phosphate [cytosol]. Crotono-betaine ABC transport, periplasmatic, no gene assigned.
- Cu2+ [extracellular space] ⇌ Cu2+ [periplasm]. Cu2+ diffusion extracellular to periplasm, no gene assigned.
- ATP [cytosol] + Cu2+ [periplasm] + H2O [cytosol] → ADP [cytosol] + Cu2+ [cytosol] + H+ [cytosol] + phosphate [cytosol]. Copper transport via ABC system, periplasmatic, no gene assigned.
- ATP [cytosol] + Cu2+ [cytosol] + H2O [cytosol] → ADP [cytosol] + Cu2+ [periplasm] + H+ [cytosol] + phosphate [cytosol]. Copper export via ATPase, periplasmatic, no gene assigned.
- L-cysteine [extracellular space] ⇌ L-cysteine [periplasm]. L-cysteine diffusion extracellular to periplasm, no gene assigned.
- Cytidine [extracellular space] ⇌ Cytidine [periplasm]. Cytidine diffusion extracellular to periplasm, no gene assigned.
- Cytidine [periplasm] + H+ [periplasm] ⇌ Cytidine [cytosol] + H+ [cytosol]. Cytidine Transport in via Proton Symport, Reversible, periplasmatic, no gene assigned.
- 2-deoxyadenosine [extracellular space] ⇌ 2-deoxyadenosine [periplasm]. 2-deoxyadenosine diffusion extracellular to periplasm, no gene assigned.
- 2-deoxyadenosine [periplasm] + H+ [periplasm] ⇌ 2-deoxyadenosine [cytosol] + H+ [cytosol]. deoxyadenosine transport in via proton symport reversible, periplasmatic, no gene assigned.
- deoxycholic acid [cytosol] + H+ [cytosol] ⇌ deoxycholic acid [periplasm] + H+ [periplasm]. Deoxycholate exporter, periplasmatic, no gene assigned.
- deoxycholic acid [extracellular space] ⇌ deoxycholic acid [periplasm]. deoxycholic acid diffusion extracellular to periplasm, no gene assigned.
- Deoxycytidine [extracellular space] ⇌ Deoxycytidine [periplasm]. Deoxycytidine diffusion extracellular to periplasm, no gene assigned.
- Deoxycytidine [periplasm] + H+ [periplasm] ⇌ Deoxycytidine [cytosol] + H+ [cytosol]. deoxycytidine transport in via proton symport reversible, periplasmatic, no gene assigned.
- Dextrin [extracellular space] ⇌ Dextrin [periplasm]. Dextrin diffusion extracellular to periplasm, no gene assigned.
- ATP [cytosol] + Dextrin [periplasm] + H2O [cytosol] → ADP [cytosol] + Dextrin [cytosol] + H+ [cytosol] + phosphate [cytosol]. Dextrin uptake via ABC transporter, periplasmatic, no gene assigned.
- Deoxyguanosine [extracellular space] ⇌ Deoxyguanosine [periplasm]. Deoxyguanosine diffusion extracellular to periplasm, no gene assigned.
- Deoxyguanosine [periplasm] + H+ [periplasm] → Deoxyguanosine [cytosol] + H+ [cytosol]. deoxyguanosine transport in via proton symport, periplasmatic, no gene assigned.
- Deoxyinosine [extracellular space] ⇌ Deoxyinosine [periplasm]. Deoxyinosine diffusion extracellular to periplasm, no gene assigned.
- Deoxyinosine [periplasm] + H+ [periplasm] → Deoxyinosine [cytosol] + H+ [cytosol]. deoxyinosine transport in via proton symport, periplasmatic, no gene assigned.
- Dimethylamine [extracellular space] ⇌ Dimethylamine [periplasm]. Dimethylamine diffusion extracellular to periplasm, no gene assigned.
- Dimethylamine [periplasm] + H+ [periplasm] ⇌ Dimethylamine [cytosol] + H+ [cytosol]. Dimethylamine transport via proton symport, reversible, periplasmatic, no gene assigned.
- Deoxyuridine [extracellular space] ⇌ Deoxyuridine [periplasm]. Deoxyuridine diffusion extracellular to periplasm, no gene assigned.
- Deoxyuridine [periplasm] + H+ [periplasm] → Deoxyuridine [cytosol] + H+ [cytosol]. deoxyuridine transport in via proton symport, periplasmatic, no gene assigned.
- Fe2+ [extracellular space] ⇌ Fe2+ [periplasm]. Fe2+ diffusion extracellular to periplasm, no gene assigned.
- ATP [cytosol] + Fe2+ [periplasm] + H2O [cytosol] → ADP [cytosol] + Fe2+ [cytosol] + H+ [cytosol] + phosphate [cytosol]. iron (II) transport via ABC system, periplasmatic, no gene assigned.
- Fe3+ [extracellular space] ⇌ Fe3+ [periplasm]. Fe3+ diffusion extracellular to periplasm, no gene assigned.
- ATP [cytosol] + Fe3+ [periplasm] + H2O [cytosol] → ADP [cytosol] + Fe3+ [cytosol] + H+ [cytosol] + phosphate [cytosol]. iron (III) transport via ABC system, periplasmatic (EC 3.6.3.30), no gene assigned.
- Formate [extracellular space] ⇌ Formate [periplasm]. Formate diffusion extracellular to periplasm, no gene assigned.
- Formate [periplasm] ⇌ Formate [cytosol]. formate transport via diffusion, periplasmatic, no gene assigned.
- D-Fructose [extracellular space] ⇌ D-Fructose [periplasm]. D-Fructose diffusion extracellular to periplasm, no gene assigned.
- D-Fructose [periplasm] + H+ [periplasm] ⇌ D-Fructose [cytosol] + H+ [cytosol]. D-fructose transport in via proton symport reversible, periplasmatic, no gene assigned.
- Fumarate [extracellular space] ⇌ Fumarate [periplasm]. Fumarate diffusion extracellular to periplasm, no gene assigned.
- Fumarate [periplasm] + H+ [periplasm] → Fumarate [cytosol] + H+ [cytosol]. fumarate irreversible transport via symport, periplasmatic, no gene assigned.
- D-Galacturonate [cytosol] + H+ [cytosol] ⇌ D-Galacturonate [periplasm] + H+ [periplasm]. galacturonate transport in via proton symport, periplasmatic, no gene assigned.
- D-Galacturonate [extracellular space] ⇌ D-Galacturonate [periplasm]. D-Galacturonate diffusion extracellular to periplasm, no gene assigned.
- D-Galactose [extracellular space] ⇌ D-Galactose [periplasm]. D-Galactose diffusion extracellular to periplasm, no gene assigned.
- ATP [cytosol] + D-Galactose [periplasm] + H2O [cytosol] → ADP [cytosol] + D-Galactose [cytosol] + H+ [cytosol] + phosphate [cytosol]. D-galactose transport via ABC system, periplasmatic (EC 3.6.3.17), no gene assigned.
- D-Galactose [periplasm] + 2 H+ [periplasm] ⇌ D-Galactose [cytosol] + 2 H+ [cytosol]. D-Galactose Transport via Proton Symport, periplasmatic, no gene assigned.
- D-Glucosamine [extracellular space] ⇌ D-Glucosamine [periplasm]. D-Glucosamine diffusion extracellular to periplasm, no gene assigned.
- D-Glucosamine [periplasm] + H+ [periplasm] ⇌ D-Glucosamine [cytosol] + H+ [cytosol]. glucosamine transport (proton symport), periplasmatic, no gene assigned.
- gamma-butyrobetaine [extracellular space] ⇌ gamma-butyrobetaine [periplasm]. gamma-butyrobetaine diffusion extracellular to periplasm, no gene assigned.
- ATP [cytosol] + gamma-butyrobetaine [periplasm] + H2O [cytosol] → ADP [cytosol] + gamma-butyrobetaine [cytosol] + H+ [cytosol] + phosphate [cytosol]. gbbtn[c] ABC transport, periplasmatic, no gene assigned.
- glycolaldehyde [extracellular space] ⇌ glycolaldehyde [periplasm]. glycolaldehyde diffusion extracellular to periplasm, no gene assigned.
- glycolaldehyde [periplasm] ⇌ glycolaldehyde [cytosol]. Glycoaldehydye reversible transport, periplasmatic, no gene assigned.
- D-glucuronate [extracellular space] ⇌ D-glucuronate [periplasm]. D-glucuronate diffusion extracellular to periplasm, no gene assigned.
- D-glucuronate [periplasm] + H+ [periplasm] ⇌ D-glucuronate [cytosol] + H+ [cytosol]. glucuronate transport in via proton symport, periplasmatic, no gene assigned.
- D-glucose [extracellular space] ⇌ D-glucose [periplasm]. D-glucose diffusion extracellular to periplasm, no gene assigned.
- ATP [cytosol] + D-glucose [periplasm] + H2O [cytosol] → ADP [cytosol] + D-glucose [cytosol] + H+ [cytosol] + phosphate [cytosol]. D-glucose transport via ABC system, periplasmatic (EC 3.6.3.17), no gene assigned.
- L-glutamate [extracellular space] ⇌ L-glutamate [periplasm]. L-glutamate diffusion extracellular to periplasm, no gene assigned.
- L-glutamate [periplasm] + H+ [periplasm] ⇌ L-glutamate [cytosol] + H+ [cytosol]. L-glutamate transport via proton symport, reversible, periplasmatic, no gene assigned.
- glycine betaine [extracellular space] ⇌ glycine betaine [periplasm]. glycine betaine diffusion extracellular to periplasm, no gene assigned.
- ATP [cytosol] + glycine betaine [periplasm] + H2O [cytosol] → ADP [cytosol] + glycine betaine [cytosol] + H+ [cytosol] + phosphate [cytosol]. Glycine betaine transport via ABC system, periplasmatic, no gene assigned.
- Glycerol [extracellular space] ⇌ Glycerol [periplasm]. Glycerol diffusion extracellular to periplasm, no gene assigned.
- Glycerol [cytosol] ⇌ Glycerol [periplasm]. Glycerol Transport via Channel, periplasmatic, no gene assigned.
- glycogen, structure 2 (glycogenin-1,6-{7[1,4-Glc], 4[1,4-Glc]}) [extracellular space] ⇌ glycogen, structure 2 (glycogenin-1,6-{7[1,4-Glc], 4[1,4-Glc]}) [periplasm]. glycogen, structure 2 (glycogenin-1,6-{7[1,4-Glc], 4[1,4-Glc]}) diffusion extracellular to periplasm, no gene assigned.
- glycogen, structure 4 (glycogenin-1,6-{2[1,4-Glc], [1,4-Glc]}) [extracellular space] ⇌ glycogen, structure 4 (glycogenin-1,6-{2[1,4-Glc], [1,4-Glc]}) [periplasm]. glycogen, structure 4 (glycogenin-1,6-{2[1,4-Glc], [1,4-Glc]}) diffusion extracellular to periplasm, no gene assigned.
- glycogen, structure 5 (glycogenin-2[1,4-Glc]) [extracellular space] ⇌ glycogen, structure 5 (glycogenin-2[1,4-Glc]) [periplasm]. glycogen, structure 5 (glycogenin-2[1,4-Glc]) diffusion extracellular to periplasm, no gene assigned.
- Guanosine [extracellular space] ⇌ Guanosine [periplasm]. Guanosine diffusion extracellular to periplasm, no gene assigned.
- Guanosine [periplasm] + H+ [periplasm] ⇌ Guanosine [cytosol] + H+ [cytosol]. Guanosine Transport in via Proton Symport Reversible, periplasmatic, no gene assigned.